Organism: Oceanospirillum multiglobuliferum. Proteins placed by automatic annotation (unreviewed entries).

Sub-pathway: glycine from L-serine
Step 1 of 1: glycine hydroxymethyltransferase (EC 2.1.2.1). Genes: glyA (BTE48_14020, A0A1T4S3J8)
  (6R)-5,10-methylene-5,6,7,8-tetrahydrofolate + glycine + H2O = (6S)-5,6,7,8-tetrahydrofolate + L-serine [RHEA:15481]

Pathway: glycine biosynthesis (amino-acid biosynthesis) in Oceanospirillum multiglobuliferum.
